Isopentenyl diphosphate biosynthesis via DXP pathway in Methylocystis hirsuta

Class: Isoprenoid biosynthesis. Proteins placed by automatic annotation (unreviewed entries).

Sub-pathway: isopentenyl diphosphate from 1-deoxy-D-xylulose 5-phosphate
Step 1 of 6: 1-deoxy-D-xylulose-5-phosphate reductoisomerase (EC 1.1.1.267). Genes: dxr (D1O30_06640, A0A3M9XM29)
  2-C-methyl-D-erythritol 4-phosphate + NADP(+) = 1-deoxy-D-xylulose 5-phosphate + NADPH + H(+) [RHEA:13717]
Step 3 of 6: 4-(cytidine 5'-diphospho)-2-C-methyl-D-erythritol kinase (EC 2.7.1.148). Genes: ispE (D1O30_12355, A0A3M9XR66)
  4-CDP-2-C-methyl-D-erythritol + ATP = 4-CDP-2-C-methyl-D-erythritol 2-phosphate + ADP + H(+) [RHEA:18437]
Step 4 of 6: 2-C-methyl-D-erythritol 2,4-cyclodiphosphate synthase (EC 4.6.1.12); 2-C-methyl-D-erythritol 4-phosphate cytidylyltransferase (EC 2.7.7.60). Genes: ispDF (D1O30_11470, A0A3M9XQS1)
  4-CDP-2-C-methyl-D-erythritol 2-phosphate = 2-C-methyl-D-erythritol 2,4-cyclic diphosphate + CMP [RHEA:23864]
  2-C-methyl-D-erythritol 4-phosphate + CTP + H(+) = 4-CDP-2-C-methyl-D-erythritol + diphosphate [RHEA:13429]
Step 5 of 6: (E)-4-hydroxy-3-methylbut-2-enyl-diphosphate synthase (flavodoxin) (EC 1.17.7.3). Genes: ispG (D1O30_01920, A0A3M9XX11)
  (2E)-4-hydroxy-3-methylbut-2-enyl diphosphate + oxidized [flavodoxin] + H2O + 2 H(+) = 2-C-methyl-D-erythritol 2,4-cyclic diphosphate + reduced [flavodoxin] [RHEA:43604]
Step 6 of 6: 4-hydroxy-3-methylbut-2-enyl diphosphate reductase (EC 1.17.7.4). Genes: ispH (D1O30_09910, A0A3M9XQC0)
  isopentenyl diphosphate + 2 oxidized [2Fe-2S]-[ferredoxin] + H2O = (2E)-4-hydroxy-3-methylbut-2-enyl diphosphate + 2 reduced [2Fe-2S]-[ferredoxin] + 2 H(+) [RHEA:24488]
  dimethylallyl diphosphate + 2 oxidized [2Fe-2S]-[ferredoxin] + H2O = (2E)-4-hydroxy-3-methylbut-2-enyl diphosphate + 2 reduced [2Fe-2S]-[ferredoxin] + 2 H(+) [RHEA:24825]
